UDP-β-L-arabinose biosynthesis I (from UDP-α-D-xylose)

Organism: Olea europaea var. sylvestris
Source: Oeuropaea_sylvestrisCyc enzyme list, placed on PMN pathways by enzyme name (computationally predicted pathway/genome database)

Identifier: PWY-63
Synonyms: UDP-L-arabinose biosynthesis (de novo synthesis); UDP-L-arabinose biosynthesis I (from UDP-xylose)
Pathway class: UDP-sugar Biosynthesis
Part of: UDP-sugars interconversion
Linked pathways: UDP-α-D-xylose -> UDP-α-D-xylose biosynthesis
Evidence in the reference record: computational

Summary (from the reference record of this pathway):
General Information: L-Arabinose, the 4-epimer of D-xylose, is a monosaccharide found primarily in plants. It is mainly present in cell wall polymers such as pectic (rhamnogalacturonan I, rhamnogalacturonan II) and hemicellulosic (xylan, xyloglucan) components, as well as in the glycosyl-moieties of proteins such as arabinogalactan proteins and extensions [PMID 10517829, 10640355]. Although little is known of the incorporation of arabinose into these polymers or the contribution of the arabinosyl-substituents to the functions of the wall polymers, it has been demonstrated that arabinose-containing polymers are derived from UDP-L-arabinose, the activated sugar used by arabinosyltransferases. The formation of UDP-L-arabinose occurs via two routes: a) the de novo synthesis route (this pathway) involves the epimerisation of UDP-D-xylose by a UDP-D-xylose 4-epimerase, and b) a salvage pathway leading to the formation of UDP-L-arabinose from free arabinose (UDP-β-L-arabinose biosynthesis II (from β-L-arabinose)). Key Notes on the Enzymes: Few UDP-D-xylose 4-epimerases have been described in the literature although this enzymatic activity has been described for several plants [PMID 192218, 192219, 13821949, 5483919]. One has been purified from wheat germ extract. When the enzymatic activity of this enzyme was tested, the reversible conversion of UDP-L-arabinose (UDP-L-Ara) to UDP-D-xylose (UDP-D-Xyl) was achieved with an equilibrium constant of 1.25 [PMID 5483919]. More recently, the Arabidopsis thaliana MUR4 mutant was described which was shown to be affected in its ability to epimerize UDP-D-Xyl to UDP-L-Ara [PMID 10517829, 12566589]. Although the MUR4 protein was expressed in transgenic yeast cells and shown to possess UDP-D-xylose 4-epimerase activity, the corresponding enzyme has not yet been fully purified. Important Note: In cell wall the majority of arabinose is in a furanose, not pyranose, configuration.

Steps:
1. UDP-α-D-xylose <=> UDP-β-L-arabinopyranose (EC 5.1.3.5; UDP-ARABINOSE-4-EPIMERASE-RXN)
   enzyme: UDP-xylose 4-epimerase, encoded by Oeu027275.1, Oeu050242.1, Oeu000490.1, Oeu029778.1, Oeu063143.1, Oeu063145.1, Oeu012372.1

Genes (7): Oeu027275.1, Oeu050242.1, Oeu000490.1, Oeu029778.1, Oeu063143.1, Oeu063145.1, Oeu012372.1
